A KEGG organism pathway
Organism: Wolbachia endosymbiont of Aedes albopictus (Prokaryotes > Bacteria > Alphaproteobacteria > Wolbachia)
The steps and any description are KEGG's general ones. This genome's genes are matched to them by orthology.

[Genes]
- NHG98_00470: dihydrofolate reductase [K00287; EC 1.5.1.3]
- NHG98_01175: serine hydroxymethyltransferase [K00600; EC 2.1.2.1]

Name of this pathway: Folate transport and metabolism - Wolbachia endosymbiont of Aedes albopictus
KEGG pathway weq04981
Class: Organismal Systems > Digestive system
